Glycogen biosynthesis in Gymnopus androsaceus JB14

Class: Glycan biosynthesis. Proteins placed by automatic annotation (unreviewed entries).

Member: glycogen(starch) synthase (EC 2.4.1.11). Genes: BT96DRAFT_967344 (A0A6A4H515)
  [(1->4)-alpha-D-glucosyl](n) + UDP-alpha-D-glucose = [(1->4)-alpha-D-glucosyl](n+1) + UDP + H(+) [RHEA:18549]
Other members. Genes: BT96DRAFT_962059 (A0A6A4IMF3)
